Pyrimidine degradation in Phytobacter MRY16-398

Genome GCF_003925915.1 (Gammaproteobacteria); 7 of 7 orthologous groups present.

- SsuD, Pyrimidine monooxygenase RutA (COG2141; EC 1.14.99.46): MRY16398_RS03105 (WP_125123817.1, 335 aa), MRY16398_RS09650 (WP_079496373.1, 341 aa), MRY16398_RS14915 (WP_125124704.1, 338 aa), MRY16398_RS18590 (WP_039078775.1, 363 aa)
- PncA, Ureidoacrylate amidohydrolase (COG1335; EC 3.5.1.110): MRY16398_RS00925 (WP_039080175.1, 179 aa), MRY16398_RS01115 (WP_039080206.1, 220 aa), MRY16398_RS04465 (WP_039078007.1, 229 aa), MRY16398_RS11340 (WP_125124374.1, 213 aa), MRY16398_RS18225 (WP_039078717.1, 188 aa), MRY16398_RS18595 (WP_071194645.1, 230 aa), MRY16398_RS22835 (WP_041852567.1, 177 aa)
- RidA, Enamine deaminase RidA (COG0251; EC 3.5.99.10): MRY16398_RS05430 (WP_232034380.1, 143 aa), MRY16398_RS07885 (WP_079496225.1, 128 aa), MRY16398_RS16130 (WP_039079255.1, 144 aa), MRY16398_RS16855 (WP_079496650.1, 133 aa), MRY16398_RS17590 (WP_039079523.1, 114 aa), MRY16398_RS18600 (WP_039078653.1, 128 aa), MRY16398_RS23160 (WP_047371700.1, 130 aa), MRY16398_RS25490 (WP_012134342.1, 128 aa)
- NfnB, Malonic semialdehyde reductase (COG0778; EC 1.1.1.298): MRY16398_RS00255 (WP_125123692.1, 217 aa), MRY16398_RS11355 (WP_107222844.1, 183 aa), MRY16398_RS18610 (WP_125124986.1, 196 aa), MRY16398_RS19770 (WP_079498315.1, 240 aa)
- YdfG, 3-hydroxy acid dehydrogenase (COG4221; 1.1.1.298;EC 1.1.1.381): MRY16398_RS12875 (WP_125125663.1, 249 aa), MRY16398_RS13040 (WP_039078795.1, 240 aa), MRY16398_RS13745 (WP_039078881.1, 249 aa), MRY16398_RS21330 (WP_107222512.1, 255 aa)
- RutF, NADH-flavin reductase (COG1853; EC 1.5.1.42): MRY16398_RS14850 (WP_079497459.1, 190 aa), MRY16398_RS18615 (WP_039078650.1, 164 aa), MRY16398_RS20160 (WP_039077209.1, 204 aa)
- UraA, Xanthine/uracil permease (COG2233): MRY16398_RS00515 (WP_039080103.1, 461 aa), MRY16398_RS07205 (WP_039079689.1, 429 aa), MRY16398_RS12430 (WP_071195303.1, 460 aa)
